# Fatty acid biosynthesis - Lactococcus petauri
KEGG pathway lpet00061
Organism: Lactococcus petauri (Prokaryotes > Bacteria > Bacilli > Lactococcus)
The steps and any description are KEGG's general ones. This genome's genes are matched to them by orthology.
Only part of this genome's gene assignments is listed here.
Class: Metabolism > Lipid metabolism

[Fatty acid biosynthesis, elongation (module M00083, complete in this genome)]
1. Acetyl-[acyl-carrier protein] + Malonyl-[acyl-carrier protein] => Acetoacetyl-[acp]. Acetyl-[acyl-carrier protein] + Malonyl-[acyl-carrier protein] <=> Acetoacetyl-[acp] + CO2 + Acyl-carrier protein (R04355, EC 2.3.1.179). Catalysed by 3-oxoacyl-[acyl-carrier-protein] synthase II: fabF (lgb_00523).
2. Acetoacetyl-[acp] <=> (3R)-3-Hydroxybutanoyl-[acyl-carrier protein]. (3R)-3-Hydroxybutanoyl-[acyl-carrier protein] + NADP+ <=> Acetoacetyl-[acp] + NADPH + H+ (R04533, EC 1.1.1.100). Catalysed by 3-oxoacyl-[acyl-carrier protein] reductase: fabG_1 (lgb_00522), bacC (lgb_00536), fabG_2 (lgb_01254).
3. (3R)-3-Hydroxybutanoyl-[acyl-carrier protein] <=> But-2-enoyl-[acyl-carrier protein]. (3R)-3-Hydroxybutanoyl-[acyl-carrier protein] <=> But-2-enoyl-[acyl-carrier protein] + H2O (R04428, EC 4.2.1.59). Catalysed by 3-hydroxyacyl-[acyl-carrier-protein] dehydratase: fabZ_1 (lgb_00525), fabZ_2 (lgb_01640).
4. But-2-enoyl-[acyl-carrier protein] <=> Butyryl-[acp]. Butyryl-[acp] + NAD+ <=> But-2-enoyl-[acyl-carrier protein] + NADH + H+ (R04429, EC 1.3.1.9). Catalysed by enoyl-[acyl-carrier protein] reductase I: fabI (lgb_01638). Alternatively: Butyryl-[acp] + NADP+ <=> But-2-enoyl-[acyl-carrier protein] + NADPH + H+ (R04430, EC 1.3.1.10). Catalysed by enoyl-[acyl-carrier protein] reductase I: fabI.
5. Butyryl-[acp] + Malonyl-[acyl-carrier protein] => 3-Oxohexanoyl-[acp]. Butyryl-[acp] + Malonyl-[acyl-carrier protein] <=> 3-Oxohexanoyl-[acp] + CO2 + Acyl-carrier protein (R04952, EC 2.3.1.179). Catalysed by 3-oxoacyl-[acyl-carrier-protein] synthase II: fabF.
6. 3-Oxohexanoyl-[acp] <=> (3R)-3-Hydroxyhexanoyl-[acyl-carrier protein]. (3R)-3-Hydroxyhexanoyl-[acyl-carrier protein] + NADP+ <=> 3-Oxohexanoyl-[acp] + NADPH + H+ (R04953, EC 1.1.1.100). Catalysed by 3-oxoacyl-[acyl-carrier protein] reductase: fabG_1, bacC, fabG_2.
7. (3R)-3-Hydroxyhexanoyl-[acyl-carrier protein] <=> trans-Hex-2-enoyl-[acp]. (3R)-3-Hydroxyhexanoyl-[acyl-carrier protein] <=> trans-Hex-2-enoyl-[acp] + H2O (R04954, EC 4.2.1.59). Catalysed by 3-hydroxyacyl-[acyl-carrier-protein] dehydratase: fabZ_1, fabZ_2.
8. trans-Hex-2-enoyl-[acp] <=> Hexanoyl-[acp]. Hexanoyl-[acp] + NAD+ <=> trans-Hex-2-enoyl-[acp] + NADH + H+ (R04955, EC 1.3.1.9). Catalysed by enoyl-[acyl-carrier protein] reductase I: fabI. Alternatively: Hexanoyl-[acp] + NADP+ <=> trans-Hex-2-enoyl-[acp] + NADPH + H+ (R04956, EC 1.3.1.10). Catalysed by enoyl-[acyl-carrier protein] reductase I: fabI.
9. Hexanoyl-[acp] + Malonyl-[acyl-carrier protein] => 3-Oxooctanoyl-[acp]. Hexanoyl-[acp] + Malonyl-[acyl-carrier protein] <=> 3-Oxooctanoyl-[acp] + CO2 + Acyl-carrier protein (R04957, EC 2.3.1.179). Catalysed by 3-oxoacyl-[acyl-carrier-protein] synthase II: fabF.
10. 3-Oxooctanoyl-[acp] <=> (3R)-3-Hydroxyoctanoyl-[acyl-carrier protein]. (3R)-3-Hydroxyoctanoyl-[acyl-carrier protein] + NADP+ <=> 3-Oxooctanoyl-[acp] + NADPH + H+ (R04536, EC 1.1.1.100). Catalysed by 3-oxoacyl-[acyl-carrier protein] reductase: fabG_1, bacC, fabG_2.
11. (3R)-3-Hydroxyoctanoyl-[acyl-carrier protein] <=> trans-Oct-2-enoyl-[acp]. (3R)-3-Hydroxyoctanoyl-[acyl-carrier protein] <=> trans-Oct-2-enoyl-[acp] + H2O (R04537, EC 4.2.1.59). Catalysed by 3-hydroxyacyl-[acyl-carrier-protein] dehydratase: fabZ_1, fabZ_2.
12. trans-Oct-2-enoyl-[acp] <=> Octanoyl-[acp]. Octanoyl-[acp] + NAD+ <=> trans-Oct-2-enoyl-[acp] + NADH + H+ (R04958, EC 1.3.1.9). Catalysed by enoyl-[acyl-carrier protein] reductase I: fabI. Alternatively: Octanoyl-[acp] + NADP+ <=> trans-Oct-2-enoyl-[acp] + NADPH + H+ (R04959, EC 1.3.1.10). Catalysed by enoyl-[acyl-carrier protein] reductase I: fabI.
13. Octanoyl-[acp] + Malonyl-[acyl-carrier protein] => 3-Oxodecanoyl-[acp]. Octanoyl-[acp] + Malonyl-[acyl-carrier protein] <=> 3-Oxodecanoyl-[acp] + CO2 + Acyl-carrier protein (R04960, EC 2.3.1.179). Catalysed by 3-oxoacyl-[acyl-carrier-protein] synthase II: fabF.
14. 3-Oxodecanoyl-[acp] <=> (3R)-3-Hydroxydecanoyl-[acyl-carrier protein]. (3R)-3-Hydroxydecanoyl-[acyl-carrier protein] + NADP+ <=> 3-Oxodecanoyl-[acp] + NADPH (R04534, EC 1.1.1.100). Catalysed by 3-oxoacyl-[acyl-carrier protein] reductase: fabG_1, bacC, fabG_2.
15. (3R)-3-Hydroxydecanoyl-[acyl-carrier protein] <=> trans-Dec-2-enoyl-[acp]. (3R)-3-Hydroxydecanoyl-[acyl-carrier protein] <=> trans-Dec-2-enoyl-[acp] + H2O (R04535, EC 4.2.1.59). Catalysed by 3-hydroxyacyl-[acyl-carrier-protein] dehydratase: fabZ_1, fabZ_2.
16. trans-Dec-2-enoyl-[acp] <=> Decanoyl-[acp]. Decanoyl-[acp] + NAD+ <=> trans-Dec-2-enoyl-[acp] + NADH + H+ (R04961, EC 1.3.1.9). Catalysed by enoyl-[acyl-carrier protein] reductase I: fabI. Alternatively: Decanoyl-[acp] + NADP+ <=> trans-Dec-2-enoyl-[acp] + NADPH + H+ (R04962, EC 1.3.1.10). Catalysed by enoyl-[acyl-carrier protein] reductase I: fabI.
17. Decanoyl-[acp] + Malonyl-[acyl-carrier protein] => 3-Oxododecanoyl-[acp]. Decanoyl-[acp] + Malonyl-[acyl-carrier protein] <=> 3-Oxododecanoyl-[acp] + CO2 + Acyl-carrier protein (R04963, EC 2.3.1.179). Catalysed by 3-oxoacyl-[acyl-carrier-protein] synthase II: fabF.
18. 3-Oxododecanoyl-[acp] <=> (3R)-3-Hydroxydodecanoyl-[acyl-carrier protein]. (3R)-3-Hydroxydodecanoyl-[acyl-carrier protein] + NADP+ <=> 3-Oxododecanoyl-[acp] + NADPH + H+ (R04964, EC 1.1.1.100). Catalysed by 3-oxoacyl-[acyl-carrier protein] reductase: fabG_1, bacC, fabG_2.
19. (3R)-3-Hydroxydodecanoyl-[acyl-carrier protein] <=> trans-Dodec-2-enoyl-[acp]. (3R)-3-Hydroxydodecanoyl-[acyl-carrier protein] <=> trans-Dodec-2-enoyl-[acp] + H2O (R04965, EC 4.2.1.59). Catalysed by 3-hydroxyacyl-[acyl-carrier-protein] dehydratase: fabZ_1, fabZ_2.
20. trans-Dodec-2-enoyl-[acp] <=> Dodecanoyl-[acyl-carrier protein]. Dodecanoyl-[acyl-carrier protein] + NAD+ <=> trans-Dodec-2-enoyl-[acp] + NADH + H+ (R04724, EC 1.3.1.9). Catalysed by enoyl-[acyl-carrier protein] reductase I: fabI. Alternatively: Dodecanoyl-[acyl-carrier protein] + NADP+ <=> trans-Dodec-2-enoyl-[acp] + NADPH + H+ (R04725, EC 1.3.1.10). Catalysed by enoyl-[acyl-carrier protein] reductase I: fabI.
21. Dodecanoyl-[acyl-carrier protein] + Malonyl-[acyl-carrier protein] => 3-Oxotetradecanoyl-[acp]. Dodecanoyl-[acyl-carrier protein] + Malonyl-[acyl-carrier protein] <=> 3-Oxotetradecanoyl-[acp] + CO2 + Acyl-carrier protein (R04726, EC 2.3.1.179). Catalysed by 3-oxoacyl-[acyl-carrier-protein] synthase II: fabF.
22. 3-Oxotetradecanoyl-[acp] <=> (3R)-3-Hydroxytetradecanoyl-[acyl-carrier protein]. (3R)-3-Hydroxytetradecanoyl-[acyl-carrier protein] + NADP+ <=> 3-Oxotetradecanoyl-[acp] + NADPH + H+ (R04566, EC 1.1.1.100). Catalysed by 3-oxoacyl-[acyl-carrier protein] reductase: fabG_1, bacC, fabG_2.
23. (3R)-3-Hydroxytetradecanoyl-[acyl-carrier protein] <=> trans-Tetradec-2-enoyl-[acp]. (3R)-3-Hydroxytetradecanoyl-[acyl-carrier protein] <=> trans-Tetradec-2-enoyl-[acp] + H2O (R04568, EC 4.2.1.59). Catalysed by 3-hydroxyacyl-[acyl-carrier-protein] dehydratase: fabZ_1, fabZ_2.
24. trans-Tetradec-2-enoyl-[acp] <=> Tetradecanoyl-[acp]. Tetradecanoyl-[acp] + NAD+ <=> trans-Tetradec-2-enoyl-[acp] + NADH + H+ (R04966, EC 1.3.1.9). Catalysed by enoyl-[acyl-carrier protein] reductase I: fabI. Alternatively: Tetradecanoyl-[acp] + NADP+ <=> trans-Tetradec-2-enoyl-[acp] + NADPH + H+ (R04967, EC 1.3.1.10). Catalysed by enoyl-[acyl-carrier protein] reductase I: fabI.
25. Tetradecanoyl-[acp] + Malonyl-[acyl-carrier protein] => 3-Oxohexadecanoyl-[acp]. Tetradecanoyl-[acp] + Malonyl-[acyl-carrier protein] <=> 3-Oxohexadecanoyl-[acp] + CO2 + Acyl-carrier protein (R04968, EC 2.3.1.179). Catalysed by 3-oxoacyl-[acyl-carrier-protein] synthase II: fabF.
26. 3-Oxohexadecanoyl-[acp] <=> (3R)-3-Hydroxypalmitoyl-[acyl-carrier protein]. (3R)-3-Hydroxypalmitoyl-[acyl-carrier protein] + NADP+ <=> 3-Oxohexadecanoyl-[acp] + NADPH + H+ (R04543, EC 1.1.1.100). Catalysed by 3-oxoacyl-[acyl-carrier protein] reductase: fabG_1, bacC, fabG_2.
27. (3R)-3-Hydroxypalmitoyl-[acyl-carrier protein] <=> trans-Hexadec-2-enoyl-[acp]. (3R)-3-Hydroxypalmitoyl-[acyl-carrier protein] <=> trans-Hexadec-2-enoyl-[acp] + H2O (R04544, EC 4.2.1.59). Catalysed by 3-hydroxyacyl-[acyl-carrier-protein] dehydratase: fabZ_1, fabZ_2.
28. trans-Hexadec-2-enoyl-[acp] <=> Hexadecanoyl-[acp]. Hexadecanoyl-[acp] + NAD+ <=> trans-Hexadec-2-enoyl-[acp] + NADH + H+ (R04969, EC 1.3.1.9). Catalysed by enoyl-[acyl-carrier protein] reductase I: fabI. Alternatively: Hexadecanoyl-[acp] + NADP+ <=> trans-Hexadec-2-enoyl-[acp] + NADPH + H+ (R04970, EC 1.3.1.10). Catalysed by enoyl-[acyl-carrier protein] reductase I: fabI.

[Fatty acid biosynthesis, initiation (module M00082, complete in this genome)]
1. Acetyl-CoA <=> Malonyl-CoA. ATP + Acetyl-CoA + HCO3- <=> ADP + Orthophosphate + Malonyl-CoA (R00742, EC 6.4.1.2). Catalysed by acetyl-CoA carboxylase, biotin carboxylase subunit: accC (lgb_00526); acetyl-CoA carboxylase carboxyl transferase subunit alpha: accA (lgb_00529); acetyl-CoA carboxylase carboxyl transferase subunit beta: accD (lgb_00528); acetyl-CoA carboxylase biotin carboxyl carrier protein: accB (lgb_00524).
2. Malonyl-CoA => Malonyl-[acyl-carrier protein]. Malonyl-CoA + Acyl-carrier protein <=> CoA + Malonyl-[acyl-carrier protein] (R01626, EC 2.3.1.39). Catalysed by [acyl-carrier-protein] S-malonyltransferase: fabD (lgb_00521).
3. From the substrate of step 1: Acetyl-CoA => Acetyl-[acyl-carrier protein]. Reaction R01624.
4. Acetyl-[acyl-carrier protein] + Malonyl-[acyl-carrier protein] => Acetoacetyl-[acp]. Reaction R04355 (fabF), as in step 1 of module M00083.
Alternative to steps 3-4: Acetyl-CoA + Malonyl-[acyl-carrier protein] => Acetoacetyl-[acp]. Acetyl-CoA + Malonyl-[acyl-carrier protein] <=> Acetoacetyl-[acp] + CoA + CO2 (R10707, EC 2.3.1.180). Catalysed by 3-oxoacyl-[acyl-carrier-protein] synthase III: fabH (lgb_00519).

[Further reactions]
Acyl-[acyl-carrier protein] + Malonyl-[acyl-carrier protein] => 3-Oxoacyl-[acyl-carrier protein]. Acyl-[acyl-carrier protein] + Malonyl-[acyl-carrier protein] <=> 3-Oxoacyl-[acyl-carrier protein] + CO2 + Acyl-carrier protein (R02768, EC 2.3.1.179). Catalysed by 3-oxoacyl-[acyl-carrier-protein] synthase II: fabF.
3-Oxoacyl-[acyl-carrier protein] <=> (3R)-3-Hydroxyacyl-[acyl-carrier protein]. (3R)-3-Hydroxyacyl-[acyl-carrier protein] + NADP+ <=> 3-Oxoacyl-[acyl-carrier protein] + NADPH + H+ (R02767, EC 1.1.1.100). Catalysed by 3-oxoacyl-[acyl-carrier protein] reductase: fabG_1, bacC, fabG_2.
(3R)-3-Hydroxyacyl-[acyl-carrier protein] <=> trans-2,3-Dehydroacyl-[acyl-carrier protein]. (3R)-3-Hydroxyacyl-[acyl-carrier protein] <=> trans-2,3-Dehydroacyl-[acyl-carrier protein] + H2O (R10208, EC 4.2.1.59). Catalysed by 3-hydroxyacyl-[acyl-carrier-protein] dehydratase: fabZ_1, fabZ_2.
trans-2,3-Dehydroacyl-[acyl-carrier protein] <=> Acyl-[acyl-carrier protein]. Acyl-[acyl-carrier protein] + NAD+ <=> trans-2,3-Dehydroacyl-[acyl-carrier protein] + NADH + H+ (R01403, EC 1.3.1.9). Catalysed by enoyl-[acyl-carrier protein] reductase I: fabI.
trans-2,3-Dehydroacyl-[acyl-carrier protein] <=> Acyl-[acyl-carrier protein]. Acyl-[acyl-carrier protein] + NADP+ <=> trans-2,3-Dehydroacyl-[acyl-carrier protein] + NADPH + H+ (R01404, EC 1.3.1.10). Catalysed by enoyl-[acyl-carrier protein] reductase I: fabI.
Hexadecanoyl-[acp] + Malonyl-[acyl-carrier protein] => 3-Oxostearoyl-[acp]. Hexadecanoyl-[acp] + Malonyl-[acyl-carrier protein] <=> 3-Oxostearoyl-[acp] + Acyl-carrier protein + CO2 (R07762, EC 2.3.1.179). Catalysed by 3-oxoacyl-[acyl-carrier-protein] synthase II: fabF.
3-Oxostearoyl-[acp] <=> (3R)-3-Hydroxyoctadecanoyl-[acyl-carrier protein]. 3-Oxostearoyl-[acp] + NADPH + H+ <=> (3R)-3-Hydroxyoctadecanoyl-[acyl-carrier protein] + NADP+ (R07763, EC 1.1.1.100). Catalysed by 3-oxoacyl-[acyl-carrier protein] reductase: fabG_1, bacC, fabG_2.
(3R)-3-Hydroxyoctadecanoyl-[acyl-carrier protein] <=> (2E)-Octadecenoyl-[acp]. (3R)-3-Hydroxyoctadecanoyl-[acyl-carrier protein] <=> (2E)-Octadecenoyl-[acp] + H2O (R07764, EC 2.3.1.-, 4.2.1.-). Catalysed by 3-hydroxyacyl-[acyl-carrier-protein] dehydratase: fabZ_1, fabZ_2.
(2E)-Octadecenoyl-[acp] <=> Octadecanoyl-[acyl-carrier protein]. (2E)-Octadecenoyl-[acp] + NADH + H+ <=> Octadecanoyl-[acyl-carrier protein] + NAD+ (R07765, EC 1.3.1.9). Catalysed by enoyl-[acyl-carrier protein] reductase I: fabI.

[Modules complete in this genome]
Fatty acid biosynthesis, initiation (M00082)
Fatty acid biosynthesis, elongation (M00083)
